Metabolic network maranas_iVS941_09292015 of Methanosarcina acetivorans (strain ATCC 35395 / DSM 2834 / JCM 12185 / C2A): one group of reactions.

- Adenosylmethionine-8-amino-7-oxononanoate transaminase (AMAOTr): (7R,8S)-7,8-diammoniononanoate + S-Adenosyl-4-methylthio-2-oxobutanoate <=> S-adenosyl-L-methionine + (8S)-8-amino-7-oxononanoate [cytoplasm]

Group: Transferases: transferring nitrogenous groups (EC 2.6)
